RNA biosynthesis > RNA polymerase III-dependent transcription > regulatory protein (MAF1)
Fragaria vesca, MapMan bin assignment (PLAZA 5.0)

Identifier: 15.4.7
Parent bin: RNA biosynthesis > RNA polymerase III-dependent transcription

Genes assigned to this bin (1):
- FvH4_4g26160
